One subsystem of 16bestgem Ectocarpus crouaniorum 2c MALE, a genome-scale metabolic model of Ectocarpus crouaniorum: 3 reactions and 9 genes.

1. Uroporphyrinogen-III carboxy-lyase
   uroporphyrinogen-III + 4 H+ => coproporphyrinogen III + 4 CO2  (cytosol)
   Genes: (E_crouaniorum_2c_M_contig42_12703_1) or (E_crouaniorum_2c_M_contig25_7494_1) or (E_crouaniorum_2c_M_contig25_7497_1) or (E_crouaniorum_2c_M_contig13_2326_1)

2. RXN-17517
   coproporphyrinogen III + 3 dioxygen => coproporphyrin III + 3 hydrogen peroxide  (cytosol)
   Genes: (E_crouaniorum_2c_M_contig13_2302_1) or (E_crouaniorum_2c_M_contig1_244_1)

3. RXN-17518
   Fe2+ + coproporphyrin III => Fe-coproporphyrin III + 2 H+  (cytosol)
   Genes: (E_crouaniorum_2c_M_contig4_12067_1) or (E_crouaniorum_2c_M_contig18_4206_1) or (E_crouaniorum_2c_M_contig30_9526_1)

Subsystem: heme b biosynthesis IV (Gram-positive bacteria)